One subsystem of EMBL GEMs Caviibacter abscessus CCUG 39713, a genome-scale metabolic model of Caviibacter abscessus CCUG 39713: 69 reactions and 25 genes.
The model file names no subsystems; reactions are grouped by the subsystem or pathway that their identifiers have in BiGG, VMH, KEGG or MetaCyc, so a group may be only a fragment of its pathway.

1. Adenylate kinase, EC 2.7.4.3
   AMP + ATP <=> 2 ADP  (cytosol)
   Genes: WP_068268907.1

2. Adentylate kinase (GTP), EC 2.7.4.4
   AMP + GTP <=> ADP + GDP  (cytosol)
   Genes: WP_068268907.1 or WP_068269175.1

3. Adentylate kinase (ITP)
   AMP + ITP <=> ADP + IDP  (cytosol)
   Genes: WP_068268907.1

4. Cytidylate kinase (CMP), EC 2.7.4.25
   ATP + CMP <=> ADP + CDP  (cytosol)
   Genes: WP_068268655.1 or WP_068268748.1

5. Nucleoside-diphosphate kinase (ATP:CDP), EC 2.7.4.6
   ATP + CDP <=> ADP + CTP  (cytosol)
   Genes: WP_068268907.1

6. Nucleoside-triphosphatase (CTP), EC 3.6.1.5
   CTP + H2O => CDP + H+ + Phosphate  (cytosol)
   Genes: WP_068268462.1

7. Ribonucleoside-diphosphate reductase (CDP), EC 1.17.4.1
   CDP + Reduced thioredoxin => DCDP + H2O + Oxidized thioredoxin  (cytosol)
   Genes: WP_068268475.1

8. Cytidylate kinase (dCMP), EC 2.7.4.25
   ATP + DCMP <=> ADP + DCDP  (cytosol)
   Genes: WP_068268655.1 or WP_068268748.1

9. Nucleoside-diphosphate kinase (ATP:dCDP), EC 2.7.4.6
   ATP + DCDP <=> ADP + DCTP  (cytosol)
   Genes: WP_068268907.1

10. Ribonucleoside triphosphate reductase  CTP, EC 1.17.4.2
   CTP + Reduced thioredoxin => DCTP + H2O + Oxidized thioredoxin  (cytosol)
   Genes: WP_068268768.1

11. Deoxyadenylate kinase, EC 2.7.4.3
   ATP + DAMP <=> ADP + DADP  (cytosol)
   Genes: WP_068268907.1

12. Nucleoside-diphosphate kinase (ATP:dADP), EC 2.7.4.6
   ATP + DADP <=> ADP + DATP  (cytosol)
   Genes: WP_068268907.1

13. DATP amine hydrolysis (spontaneous)
   DATP + H+ + H2O => DITP + Ammonium  (cytosol)
   Genes: none (spontaneous)

14. Nucleoside triphosphate pyrophosphorylase (ditp), EC 3.6.1.66
   DITP + H2O => DIMP + H+ + Diphosphate  (cytosol)
   Genes: WP_068268312.1

15. 5'-nucleotidase (dIMP)
   DIMP + H2O => Deoxyinosine + Phosphate  (cytosol)

16. Purine-nucleoside phosphorylase (Deoxyinosine), EC 2.4.2.4
   Deoxyinosine + Phosphate <=> 2-Deoxy-D-ribose 1-phosphate + Hypoxanthine  (cytosol)
   Genes: WP_068267423.1

17. Deoxyuridine phosphorylase, EC 2.4.2.4
   Deoxyuridine + Phosphate <=> 2-Deoxy-D-ribose 1-phosphate + Uracil  (cytosol)
   Genes: WP_068267418.1 or WP_068267423.1

18. Purine-nucleoside phosphorylase (Deoxyadenosine), EC 2.4.2.1
   Deoxyadenosine + Phosphate <=> 2-Deoxy-D-ribose 1-phosphate + Adenine  (cytosol)
   Genes: WP_068267423.1

19. Purine-nucleoside phosphorylase (Deoxyguanosine), EC 2.4.2.4
   Deoxyguanosine + Phosphate <=> 2-Deoxy-D-ribose 1-phosphate + Guanine  (cytosol)
   Genes: WP_068267423.1

20. Thymidine phosphorylase, EC 2.4.2.4
   Phosphate + Thymidine <=> 2-Deoxy-D-ribose 1-phosphate + Thymine  (cytosol)
   Genes: WP_068267418.1

21. Guanine phosphoribosyltransferase, EC 2.4.2.8
   Guanine + 5-Phospho-alpha-D-ribose 1-diphosphate => GMP + Diphosphate  (cytosol)
   Genes: WP_068267627.1 or WP_068267892.1 or WP_068268325.1

22. Guanylate kinase (GMP:ATP), EC 2.7.4.8
   ATP + GMP <=> ADP + GDP  (cytosol)
   Genes: WP_068269175.1

23. 5'-nucleotidase (GMP), EC 3.1.3.5
   GMP + H2O => Guanosine + Phosphate  (cytosol)
   Genes: WP_068268599.1

24. Purine-nucleoside phosphorylase (Guanosine), EC 2.4.2.15
   Guanosine + Phosphate <=> Guanine + Alpha-D-Ribose 1-phosphate  (cytosol)
   Genes: WP_068267423.1

25. Purine-nucleoside phosphorylase (Adenosine), EC 2.4.2.1
   Adenosine + Phosphate <=> Adenine + Alpha-D-Ribose 1-phosphate  (cytosol)
   Genes: WP_068267423.1

26. Adenine phosphoribosyltransferase, EC 2.4.2.8
   Adenine + 5-Phospho-alpha-D-ribose 1-diphosphate => AMP + Diphosphate  (cytosol)
   Genes: WP_068268325.1

27. Purine-nucleoside phosphorylase (Inosine), EC 2.4.2.15
   Inosine + Phosphate <=> Hypoxanthine + Alpha-D-Ribose 1-phosphate  (cytosol)
   Genes: WP_068267423.1

28. Hypoxanthine phosphoribosyltransferase (Hypoxanthine), EC 2.4.2.8
   Hypoxanthine + 5-Phospho-alpha-D-ribose 1-diphosphate => IMP + Diphosphate  (cytosol)
   Genes: WP_068267627.1 or WP_068267892.1

29. 5'-nucleotidase (IMP), EC 3.1.3.5
   H2O + IMP => Inosine + Phosphate  (cytosol)
   Genes: WP_068268599.1

30. Purine-nucleoside phosphorylase (Xanthosine), EC 2.4.2.1
   Phosphate + Xanthosine <=> Alpha-D-Ribose 1-phosphate + Xanthine  (cytosol)
   Genes: WP_068267423.1

31. Pyrimidine-nucleoside phosphorylase (uracil), EC 2.4.2.3
   Phosphate + Uridine <=> Alpha-D-Ribose 1-phosphate + Uracil  (cytosol)
   Genes: WP_068267418.1 or WP_068268665.1

32. Uracil phosphoribosyltransferase, EC 2.4.2.9
   5-Phospho-alpha-D-ribose 1-diphosphate + Uracil => Diphosphate + UMP  (cytosol)
   Genes: WP_068268348.1

33. 5'-nucleotidase (UMP), EC 3.1.3.5
   H2O + UMP => Phosphate + Uridine  (cytosol)
   Genes: WP_068268599.1

34. Uridine kinase  ATPUridine, EC 2.7.1.48
   ATP + Uridine => ADP + H+ + UMP  (cytosol)
   Genes: WP_068268712.1

35. UMP kinase, EC 2.7.4.4
   ATP + UMP <=> ADP + UDP  (cytosol)
   Genes: WP_068268655.1 or WP_068268748.1

36. Uridine kinase (GTP:Uridine), EC 2.7.1.48
   GTP + Uridine => GDP + H+ + UMP  (cytosol)
   Genes: WP_068268712.1

37. Xanthine phosphoribosyltransferase, EC 2.4.2.8
   5-Phospho-alpha-D-ribose 1-diphosphate + Xanthine => Diphosphate + Xanthosine 5'-phosphate  (cytosol)

38. 5'-nucleotidase (XMP), EC 3.1.3.5
   H2O + Xanthosine 5'-phosphate => Phosphate + Xanthosine  (cytosol)
   Genes: WP_068268599.1

39. Deoxycytidine deaminase, EC 3.5.4.5
   Deoxycytidine + H+ + H2O => Deoxyuridine + Ammonium  (cytosol)
   Genes: WP_068267426.1

40. Deoxyuridine kinase (ATP:Deoxyuridine), EC 2.7.1.21
   ATP + Deoxyuridine => ADP + DUMP + H+  (cytosol)
   Genes: WP_068267701.1

41. Thymidylate synthase, EC 2.1.1.45
   DUMP + 5,10-Methylenetetrahydrofolate => 7,8-Dihydrofolate + DTMP  (cytosol)
   Genes: WP_068268488.1

42. DTMP kinase, EC 2.7.4.9
   ATP + DTMP <=> ADP + DTDP  (cytosol)
   Genes: WP_068268640.1

43. Nucleoside-diphosphate kinase (ATP:dTDP), EC 2.7.4.6
   ATP + DTDP <=> ADP + DTTP  (cytosol)
   Genes: WP_068268907.1

44. Uridylate kinase (dUMP), EC 2.7.4.9
   ATP + DUMP <=> ADP + DUDP  (cytosol)
   Genes: WP_068268655.1 or WP_068268748.1

45. Nucleoside-diphosphate kinase (ATP:dUDP), EC 2.7.4.6
   ATP + DUDP <=> ADP + DUTP  (cytosol)
   Genes: WP_068268907.1

46. DUTP diphosphatase, EC 3.6.1.23
   DUTP + H2O => DUMP + H+ + Diphosphate  (cytosol)
   Genes: WP_068268736.1

47. GTP amine hydrolysis (spontaneous)
   GTP + H+ + H2O => Ammonium + XTP  (cytosol)
   Genes: none (spontaneous)

48. Nucleoside triphosphate pyrophosphorylase (xtp), EC 3.6.1.66
   H2O + XTP => H+ + Diphosphate + Xanthosine 5'-phosphate  (cytosol)
   Genes: WP_068268312.1

49. Nucleoside-diphosphate kinase (ATP:GDP), EC 2.7.4.6
   ATP + GDP <=> ADP + GTP  (cytosol)
   Genes: WP_068268907.1

50. Nucleoside-diphosphate kinase (ATP:UDP), EC 2.7.4.6
   ATP + UDP <=> ADP + UTP  (cytosol)
   Genes: WP_068268907.1

51. Ribonucleoside triphosphate reductase  UTP, EC 1.17.4.2
   Reduced thioredoxin + UTP => DUTP + H2O + Oxidized thioredoxin  (cytosol)
   Genes: WP_068268768.1

52. 5'-nucleotidase (UMP), EC 3.1.3.5
   H2O + UMP => Phosphate + Uridine  (periplasm)
   Genes: WP_068267957.1

53. 5'-nucleotidase (CMP), EC 3.1.3.91
   CMP + H2O => Cytidine + Phosphate  (cytosol)
   Genes: WP_068268599.1

54. Cytidine deaminase, EC 3.5.4.5
   Cytidine + H+ + H2O => Ammonium + Uridine  (cytosol)
   Genes: WP_068267426.1

55. ATP:cytidine 5'-phosphotransferase, EC 2.7.1.48
   ATP + Cytidine => ADP + CMP + H+  (cytosol)
   Genes: WP_068268712.1

56. Cytidine kinase (GTP), EC 2.7.1.48
   Cytidine + GTP => CMP + GDP + H+  (cytosol)
   Genes: WP_068268712.1

57. 5'-nucleotidase (AMP), EC 3.1.3.5
   AMP + H2O => Adenosine + Phosphate  (cytosol)
   Genes: WP_068268599.1

58. Adenosine kinase, EC 2.7.1.74
   Adenosine + ATP => ADP + AMP + H+  (cytosol)
   Genes: WP_068268907.1 or WP_082680401.1

59. Nucleoside-triphosphatase (ITP), EC 3.6.1.5
   H2O + ITP => H+ + IDP + Phosphate  (cytosol)
   Genes: WP_068268462.1

60. Nucleoside-triphosphatase (GTP), EC 3.6.5.6
   GTP + H2O => GDP + H+ + Phosphate  (cytosol)
   Genes: WP_068268462.1

61. Nucleoside triphosphate tripolyhydrolase
   GTP + H2O => Guanosine + Inorganic triphosphate  (cytosol)
   Genes: WP_068268378.1

62. Ribonucleoside-diphosphate reductase (ADP), EC 1.17.4.1
   ADP + Reduced thioredoxin => DADP + H2O + Oxidized thioredoxin  (cytosol)
   Genes: WP_068268475.1

63. Ribonucleoside-diphosphate reductase (GDP), EC 1.17.4.1
   GDP + Reduced thioredoxin => DGDP + H2O + Oxidized thioredoxin  (cytosol)
   Genes: WP_068268475.1

64. Nucleoside-diphosphate kinase (ATP:dGDP), EC 2.7.4.6
   ATP + DGDP <=> ADP + DGTP  (cytosol)
   Genes: WP_068268907.1

65. Nucleoside triphosphate tripolyhydrolase, EC 3.1.5.1
   DGTP + H2O => Deoxyguanosine + Inorganic triphosphate  (cytosol)
   Genes: WP_068268378.1

66. Ribonucleoside-diphosphate reductase (UDP), EC 1.17.4.1
   Reduced thioredoxin + UDP => DUDP + H2O + Oxidized thioredoxin  (cytosol)
   Genes: WP_068268475.1

67. Ribonucleoside triphosphate reductase  ATP, EC 1.17.4.2
   ATP + Reduced thioredoxin => DATP + H2O + Oxidized thioredoxin  (cytosol)
   Genes: WP_068268768.1

68. Ribonucleoside triphosphate reductase  GTP, EC 1.17.4.2
   GTP + Reduced thioredoxin => DGTP + H2O + Oxidized thioredoxin  (cytosol)
   Genes: WP_068268768.1

69. Thymidine kinase (ATP:thymidine), EC 2.7.1.21
   ATP + Thymidine => ADP + DTMP + H+  (cytosol)
   Genes: WP_068267701.1

Subsystem: Nucleotide Salvage Pathway